Organism: Rhizobium gallicum bv. gallicum R602sp. Proteins placed by automatic annotation (unreviewed entries).

Member: phosphatidylglycerol--prolipoprotein diacylglyceryl transferase (EC 2.5.1.145). Genes: lgt (RGR602_CH02648, A0A0B4X612)
  L-cysteinyl-[prolipoprotein] + a 1,2-diacyl-sn-glycero-3-phospho-(1'-sn-glycerol) = an S-1,2-diacyl-sn-glyceryl-L-cysteinyl-[prolipoprotein] + sn-glycerol 1-phosphate + H(+) [RHEA:56712]

Pathway: lipoprotein biosynthesis (diacylglyceryl transfer) (protein modification) in Rhizobium gallicum bv. gallicum R602sp.
